One subsystem of Hypericibacter-adhaerens (paromita98/RECONSTRUCTION-OF-GENOME-SCALE-METABOLIC-MODEL), a genome-scale metabolic model of Hypericibacter adhaerens: 13 reactions and 8 genes.

1. L-Tryptophan:2-oxoglutarate aminotransferase, EC 2.6.1.1, 2.6.1.57, 2.6.1.27
   2-Oxoglutarate + L-Tryptophan <=> L-Glutamate + Indolepyruvate  (cytosol)
   Genes: NZ_CP042582_1_1110883_1112049 or NZ_CP042582_1_1936858_1938024 or NZ_CP042582_1_2632796_2633956

2. 5-Hydroxy-L-tryptophan:2-oxoglutarate aminotransferase, EC 2.6.1.1, 2.6.1.57, 2.6.1.27
   2-Oxoglutarate + 5-Hydroxy-L-tryptophan <=> L-Glutamate + 5-Hydroxyindolepyruvate  (cytosol)
   Genes: NZ_CP042582_1_1110883_1112049 or NZ_CP042582_1_1936858_1938024 or NZ_CP042582_1_2632796_2633956

3. L-phenylalanine ammonia-lyase (trans-cinnamate-forming), EC 4.3.1.23, 4.3.1.25
   L-Phenylalanine => NH3 + (E)-Cinnamate  (cytosol)

4. trans-Cinnamate:CoA ligase (AMP-forming), EC 6.2.1.12
   ATP + CoA + (E)-Cinnamate => PPi + H+ + AMP + Cinnamoyl-CoA  (cytosol)
   Genes: NZ_CP042582_1_5336365_5334329

5. Phenyllactate:NAD+ oxidoreductase, EC 1.1.1.110, 1.1.1.222
   NAD + PLCT <=> H+ + NADH + Phenylpyruvate  (cytosol)

6. Phenyllactate:NADP+ oxidoreductase, EC 1.1.1.110, 1.1.1.222
   NADP + PLCT <=> H+ + NADPH + Phenylpyruvate  (cytosol)

7. 4-Coumarate:CoA ligase (AMP-forming), EC 6.2.1.12
   ATP + CoA + 4-Coumarate => PPi + H+ + AMP + 4-Coumaroyl-CoA  (cytosol)
   Genes: NZ_CP042582_1_5336365_5334329

8. Caffeate:CoA ligase (AMP-forming), EC 6.2.1.12
   ATP + CoA + Caffeate => PPi + H+ + AMP + Caffeoyl-CoA  (cytosol)
   Genes: NZ_CP042582_1_5336365_5334329

9. Ferulate:CoA ligase (AMP-forming), EC 6.2.1.34
   ATP + CoA + Ferulate => PPi + H+ + AMP + Feruloyl-CoA  (cytosol)
   Genes: NZ_CP042582_1_1697096_1695576 or NZ_CP042582_1_2028288_2026864 or NZ_CP042582_1_4995537_4996955 or NZ_CP042582_1_5336365_5334329 or NZ_CP042582_1_5761591_5760182

10. Sinapate:CoA ligase (AMP-forming), EC 6.2.1.12
   ATP + CoA + Sinapate => PPi + H+ + AMP + Sinapoyl-CoA  (cytosol)
   Genes: NZ_CP042582_1_5336365_5334329

11. 4-hydroxyphenyllactate:NAD+ oxidoreductase, EC 1.1.1.110, 1.1.1.222
   NAD + HPL <=> H+ + NADH + p-hydroxyphenylpyruvate  (cytosol)

12. 4-Hydroxyphenyllactate:NADP+ oxidoreductase, EC 1.1.1.110, 1.1.1.222
   NADP + HPL <=> H+ + NADPH + p-hydroxyphenylpyruvate  (cytosol)

13. 4-coumarate:CoA ligase (AMP-forming), EC 6.2.1.12
   ATP + CoA + 5-Hydroxyferulate => PPi + AMP + 5-Hydroxyferuloyl-CoA  (cytosol)
   Genes: NZ_CP042582_1_5336365_5334329

Genes: NZ_CP042582_1_1110883_1112049, NZ_CP042582_1_1936858_1938024, NZ_CP042582_1_2632796_2633956, NZ_CP042582_1_5336365_5334329, NZ_CP042582_1_1697096_1695576, NZ_CP042582_1_2028288_2026864, NZ_CP042582_1_4995537_4996955, NZ_CP042582_1_5761591_5760182

Subsystem: rosmarinic acid biosynthesis I